A KEGG organism pathway
Organism: Scardovia inopinata (Prokaryotes > Bacteria > Actinomycetota > Scardovia)
Projected from a reference pathway through KEGG orthologs, so not all of it need apply to this organism.

Reactions
- Nicotinate D-ribonucleotide <=> Deamino-NAD+. ATP + Nicotinate D-ribonucleotide <=> Diphosphate + Deamino-NAD+ (R03005, EC 2.7.7.18). Catalysed by nicotinate-nucleotide adenylyltransferase: SCIP_0951.
- Deamino-NAD+ => NAD+. ATP + Deamino-NAD+ + L-Glutamine + H2O <=> AMP + Diphosphate + NAD+ + L-Glutamate (R00257, EC 6.3.5.1). Catalysed by NAD+ synthase (glutamine-hydrolysing): SCIP_0734.
- Nicotinate D-ribonucleotide <=> Nicotinate. Nicotinate D-ribonucleotide + Diphosphate + ADP + Orthophosphate <=> Nicotinate + 5-Phospho-alpha-D-ribose 1-diphosphate + ATP + H2O + H+ (R01724, EC 6.3.4.21). Catalysed by nicotinate phosphoribosyltransferase: SCIP_1127.
- Nicotinamide => Nicotinate. Nicotinamide + H2O <=> Nicotinate + Ammonia (R01268, EC 3.5.1.19). Catalysed by nicotinamidase/pyrazinamidase: SCIP_0745.
- Nicotinamide D-ribonucleotide <=> NAD+. ATP + Nicotinamide D-ribonucleotide <=> Diphosphate + NAD+ (R00137, EC 2.7.7.18). Catalysed by nicotinate-nucleotide adenylyltransferase: SCIP_0951.
- NAD+ => NADP+. ATP + NAD+ <=> ADP + NADP+ (R00104, EC 2.7.1.23). Catalysed by NAD+ kinase: SCIP_0955.
- NAD+ => Nicotinamide. NAD+ + Histone N6-acetyl-L-lysine + H2O <=> Nicotinamide + Histone-L-lysine + O-Acetyl-ADP-ribose + H+ (R10633, EC 2.3.1.286). Catalysed by NAD-dependent protein deacetylase/lipoamidase: SCIP_1356.
- NAD+ => Nicotinamide. NAD+ + Protein N6-acetyl-L-lysine + H2O <=> Nicotinamide + Protein lysine + O-Acetyl-ADP-ribose + H+ (R10634, EC 2.3.1.286). Catalysed by NAD-dependent protein deacetylase/lipoamidase: SCIP_1356.
- Nicotinamide D-ribonucleotide => Nicotinate D-ribonucleotide. Nicotinamide D-ribonucleotide + H2O <=> Nicotinate D-ribonucleotide + Ammonia (R02322, EC 3.5.1.42). Catalysed by nicotinamide-nucleotide amidase: SCIP_0776.

The pathway described above: Nicotinate and nicotinamide metabolism - Scardovia inopinata
KEGG pathway sij00760
Class: Metabolism > Metabolism of cofactors and vitamins
